Providencia sp. 21OH12SH02B-Prov

Carbohydrate-active enzymes of this genome, by CAZy family (locus or protein name [GenBank protein]).
Taxonomy ID: 3015951
Lineage: cellular organisms; Bacteria; Pseudomonadati; Pseudomonadota; Gammaproteobacteria; Enterobacterales; Morganellaceae; Providencia; unclassified Providencia
Glycoside Hydrolases (GH) in 30 proteins; GlycosylTransferases (GT) in 37 proteins; Carbohydrate Esterases (CE) in 3 proteins; Auxiliary Activitys (AA) in 3 proteins; Carbohydrate-Binding Modules (CBM) in 4 proteins

GH1 (2): O7C57_06060 (AscB) [WBA58140.1]; O7C57_02815 [WBA57547.1]
GH2 (1): O7C57_06050 (UidA) [WBA58138.1]
GH3 (2): O7C57_00760 [WBA57183.1]; O7C57_09350 (NagZ) [WBA58742.1]
GH4 (1): O7C57_04990 [WBA57945.1]
GH6 (1): O7C57_08940 [WBA58665.1]
GH15 (1): O7C57_19275 [WBA56930.1]
GH18 (3): O7C57_13035 [WBA55773.1]; O7C57_12740 [WBA55723.1]; O7C57_06410 [WBA58206.1]
GH20 (2): O7C57_05335 [WBA58004.1]; O7C57_14315 [WBA56009.1]
GH23 (4): O7C57_15930 (MltC) [WBA56295.1]; O7C57_12435 [WBA55666.1]; O7C57_17080 (SltY) [WBA56513.1]; O7C57_07930 (MltF) [WBA58965.1]
GH23+CBM50+CBM50 (1): O7C57_16505 (MltD) [WBA56402.1]
GH24 (2): O7C57_07050 [WBA58324.1]; O7C57_07825 [WBA58467.1]
GH32 (1): O7C57_05415 [WBA58948.1]
GH65 (1): O7C57_05130 [WBA57965.1]
GH73 (2): O7C57_13175 (FlgJ) [WBA55800.1]; O7C57_18010 [WBA56689.1]
GH102 (1): O7C57_04340 (MltA) [WBA57819.1]
GH103 (1): O7C57_11325 [WBA55459.1]
GHnc (3): O7C57_20390 [WBA59246.1]; O7C57_21030 [WBA59302.1]; O7C57_09310 (MltG) [WBA58734.1]
GT2 (7): O7C57_02945 [WBA57564.1]; O7C57_03000 [WBA57574.1]; O7C57_00680 [WBA57168.1]; O7C57_12330 (ArnC) [WBA55648.1]; O7C57_17385 [WBA56571.1]; O7C57_16285 (BcsA) [WBA56360.1]; O7C57_00665 (fragment) [WBA59058.1]
GT4 (2): O7C57_00670 [WBA57166.1]; O7C57_00525 [WBA57141.1]
GT5 (1): O7C57_19270 (GlgA) [WBA56929.1]
GT8 (4): O7C57_00535 [WBA57143.1]; O7C57_00545 [WBA57145.1]; O7C57_00540 [WBA57144.1]; O7C57_07910 [WBA58484.1]
GT9 (3): O7C57_00520 (RfaQ) [WBA57140.1]; O7C57_00575 (RfaC) [WBA57151.1]; O7C57_00580 (RfaF) [WBA57152.1]
GT14 (1): O7C57_03010 [WBA57575.1]
GT19 (1): O7C57_04930 (LpxB) [WBA57934.1]
GT25 (2): O7C57_02995 [WBA57573.1]; O7C57_00470 [WBA57131.1]
GT26 (1): O7C57_01460 (RffM) [WBA57302.1]
GT28 (1): O7C57_06560 (MurG) [WBA58235.1]
GT30 (1): O7C57_00565 (WaaA) [WBA57149.1]
GT32 (1): O7C57_00465 [WBA57130.1]
GT35 (1): O7C57_06210 (GlgP) [WBA58166.1]
GT51 (4): O7C57_05700 (MrcB) [WBA58073.1]; O7C57_19705 (MrcA) [WBA57008.1]; O7C57_03665 (MtgA) [WBA57699.1]; O7C57_08060 (PbpC) [WBA58511.1]
GT56 (1): O7C57_01450 [WBA57300.1]
GT81 (1): O7C57_06350 [WBA58194.1]
GT83 (2): O7C57_12315 (ArnT) [WBA55645.1]; O7C57_17955 (ArnT) [WBA56678.1]
GT119 (2): O7C57_15400 (MrdB) [WBA56202.1]; O7C57_06555 (FtsW) [WBA58234.1]
GT120 (1): O7C57_01455 (WzyE) [WBA57301.1]
CE9 (2): O7C57_18640 (NagA) [WBA56808.1]; O7C57_15210 (NagA) [WBA56173.1]
CE11 (1): O7C57_06590 (LpxC) [WBA58240.1]
AA10 (3): O7C57_11790 [WBA55546.1]; O7C57_12395 [WBA55659.1]; O7C57_10490 [WBA55300.1]
CBM48+GH13 (1): O7C57_19265 (GlgB) [WBA56928.1]
CBM50 (2): O7C57_05195 (NlpD) [WBA57977.1]; O7C57_11445 (MepM) [WBA55481.1]